A KEGG organism pathway
Organism: Methanopyrus kandleri (Prokaryotes > Archaea > Methanobacteriota > Methanopyrus)
Derived from the reference map by orthology, which does not show that the pathway is active here.

## Genes
  ntpA (MK1017): Archaeal/vacuolar-type H+-ATPase subunit A [K02117; EC 7.1.2.2, 7.2.2.1]
  ntpB (MK1673): Archaeal/vacuolar-type H+-ATPase subunit B, contains an intein [K02118]
  ntpC (MK1015): Archaeal/vacuolar-type H+-ATPase subunit C [K02119]
  ntpD (MK1674): Archaeal/vacuolar-type H+-ATPase subunit D [K02120]
  ntpE (MK1014): Archaeal/vacuolar-type H+-ATPase subunit E [K02121]
  ntpF (MK1016): Archaeal/vacuolar-type H+-ATPase subunit F [K02122]
  ntpI (MK1012): Archaeal/vacuolar-type H+-ATPase subunit I [K02123]
  ntpK (MK1013): Archaeal/vacuolar-type H+-ATPase subunit K [K02124]
  ppa (MK1450): Inorganic pyrophosphatase [K01507; EC 3.6.1.1]

Name of this pathway: Oxidative phosphorylation - Methanopyrus kandleri
KEGG pathway mka00190
Class: Metabolism > Energy metabolism
